# Klebsiella pneumoniae C16KP0078

Carbohydrate-active enzymes of this genome, by CAZy family (locus or protein name [GenBank protein]).
Taxonomy ID: 573
Lineage: cellular organisms; Bacteria; Pseudomonadati; Pseudomonadota; Gammaproteobacteria; Enterobacterales; Enterobacteriaceae; Klebsiella; complex; Klebsiella pneumoniae
Glycoside Hydrolases (GH) in 67 proteins; GlycosylTransferases (GT) in 45 proteins; Polysaccharide Lyases (PL) in 1 proteins; Carbohydrate Esterases (CE) in 5 proteins; Carbohydrate-Binding Modules (CBM) in 13 proteins

GH1 (8): HJW99_07045 [QJN21134.1]; HJW99_05955 [QJN20934.1]; HJW99_17840 [QJN23091.1]; HJW99_08330 (AscB) [QJN21371.1]; HJW99_12205 [QJN22055.1]; HJW99_05870 [QJN20917.1]; HJW99_04485 [QJN20654.1]; HJW99_05015 [QJN20750.1]
GH2 (2): HJW99_14030 [QJN22393.1]; HJW99_27020 (LacZ) [QJN24999.1]
GH3 (2): HJW99_16355 (NagZ) [QJN22821.1]; HJW99_08365 (BglX) [QJN21378.1]
GH4 (6): HJW99_13605 [QJN22314.1]; HJW99_15655 [QJN22690.1]; HJW99_00505 [QJN19916.1]; HJW99_00105 [QJN19847.1]; HJW99_23455 [QJN24104.1]; HJW99_24640 [QJN24308.1]
GH5+CBM35 (1): HJW99_05865 [QJN20916.1]
GH8 (2): HJW99_01285 [QJN20059.1]; HJW99_01325 (BcsZ) [QJN20066.1]
GH13 (4): HJW99_23445 (TreC) [QJN24102.1]; HJW99_12855 [QJN22179.1]; HJW99_09160 (AmyA) [QJN21519.1]; HJW99_01040 [QJN20015.1]
GH18 (1): HJW99_15825 [QJN22723.1]
GH23 (6): HJW99_22435 (SltY) [QJN23930.1]; HJW99_06755 (MltF) [QJN21077.1]; HJW99_10355 (EmtA) [QJN21733.1]; HJW99_04140 (MltC) [QJN20590.1]; HJW99_09860 [QJN21640.1]; HJW99_24955 [QJN24368.1]
GH23+CBM50+CBM50 (1): HJW99_21185 (MltD) [QJN23706.1]
GH24 (3): HJW99_09755 [QJN24765.1]; HJW99_17565 [QJN23043.1]; HJW99_09445 [QJN21566.1]
GH31 (1): HJW99_00495 (YicI) [QJN19914.1]
GH32 (2): HJW99_19635 [QJN23413.1]; HJW99_04955 [QJN24720.1]
GH36 (1): HJW99_26155 [QJN24579.1]
GH37 (2): HJW99_10365 [QJN21735.1]; HJW99_01390 (TreF) [QJN20077.1]
GH42 (1): HJW99_20085 [QJN23499.1]
GH43 (1): HJW99_21770 [QJN23802.1]
GH43+CBM91 (2): HJW99_23105 [QJN24046.1]; HJW99_03695 [QJN20514.1]
GH53 (1): HJW99_20090 [QJN23500.1]
GH77 (1): HJW99_01800 (MalQ) [QJN20157.1]
GH78 (2): HJW99_12590 [QJN22129.1]; HJW99_12930 [QJN22192.1]
GH102 (1): HJW99_05365 (MltA) [QJN20818.1]
GH103 (1): HJW99_06045 (MltB) [QJN20952.1]
GH105 (1): HJW99_09555 [QJN21585.1]
GH186 (2): HJW99_16570 (MdoG) [QJN22857.1]; HJW99_12295 [QJN22072.1]
GHnc (7): HJW99_24290 [QJN24254.1]; HJW99_09400 [QJN21559.1]; HJW99_27285 [QJN25044.1]; HJW99_01045 [QJN20016.1]; HJW99_15345 [QJN22633.1]; HJW99_03875 [QJN20546.1]; HJW99_16400 (YceG) [QJN22828.1]
GT2 (13): HJW99_08690 (fragment) [QJN21439.1]; HJW99_00870 [QJN19984.1]; HJW99_01265 (BcsA) [QJN20055.1]; HJW99_08780 [QJN21457.1]; HJW99_00835 [QJN19977.1]; HJW99_16565 (MdoH) [QJN22856.1]; HJW99_08790 [QJN21459.1]; HJW99_01315 (BcsA) [QJN24684.1]; HJW99_00910 [QJN19992.1]; HJW99_00845 [QJN19979.1]; HJW99_24580 (PgaC) [QJN24296.1]; HJW99_01505 (ArnC) [QJN20100.1]; HJW99_08680 [QJN21437.1]
GT4 (5): HJW99_00850 [QJN19980.1]; HJW99_00880 [QJN19986.1]; HJW99_08695 [QJN21440.1]; HJW99_00855 [QJN19981.1]; HJW99_08785 [QJN21458.1]
GT4+GT2 (1): HJW99_23125 [QJN24049.1]
GT5 (1): HJW99_01760 (GlgA) [QJN20149.1]
GT9 (4): HJW99_00885 (RfaC) [QJN19987.1]; HJW99_00860 (RfaQ) [QJN19982.1]; HJW99_15930 [QJN24835.1]; HJW99_00890 (RfaF) [QJN19988.1]
GT19 (1): HJW99_21340 (LpxB) [QJN23728.1]
GT20 (1): HJW99_09540 (OtsA) [QJN21582.1]
GT26 (1): HJW99_25690 (RffM) [QJN24494.1]
GT28 (1): HJW99_21870 (MurG) [QJN23822.1]
GT30 (1): HJW99_00840 (WaaA) [QJN19978.1]
GT35 (2): HJW99_01795 (MalP) [QJN20156.1]; HJW99_01765 (GlgP) [QJN20150.1]
GT51 (4): HJW99_21495 (MrcB) [QJN23757.1]; HJW99_06920 (PbpC) [QJN21109.1]; HJW99_01895 (MrcA) [QJN20176.1]; HJW99_02635 (MtgA) [QJN20318.1]
GT56 (1): HJW99_25700 [QJN24496.1]
GT83 (1): HJW99_01520 (ArnT) [QJN20103.1]
GT111+GT8 (1): HJW99_08770 [QJN21455.1]
GT119 (2): HJW99_21875 (FtsW) [QJN23823.1]; HJW99_18795 (MrdB) [QJN23252.1]
GT120 (1): HJW99_25695 (WzyE) [QJN24495.1]
GT121 (1): HJW99_00875 [QJN19985.1]
GTnc (1): HJW99_08685 [QJN21438.1]
PL22 (1): HJW99_04920 [QJN20733.1]
CE4 (1): HJW99_13145 (PuuE) [QJN22231.1]
CE4+GH153 (1): HJW99_24575 (PgaB) [QJN24295.1]
CE8 (1): HJW99_18150 [QJN23152.1]
CE9 (1): HJW99_18635 (NagA) [QJN23230.1]
CE11 (1): HJW99_21840 (LpxC) [QJN23816.1]
CBM34+GH13 (1): HJW99_20600 (MalZ) [QJN23600.1]
CBM41+CBM48+GH13 (1): HJW99_21510 (PulA) [QJN23759.1]
CBM48+GH13 (2): HJW99_01750 (GlgX) [QJN20147.1]; HJW99_01745 (GlgB) [QJN20146.1]
CBM50 (4): HJW99_13400 (LysM) [QJN22279.1]; HJW99_04560 [QJN20668.1]; HJW99_09990 (MepM) [QJN21665.1]; HJW99_05690 (NlpD) [QJN20881.1]